Organism: Mus musculus (translated from human by orthology)

Regulation collected from pathway and interaction resources:
- Atm (Serine-protein kinase ATM) acts on [this gene product] [SPIKE; PMID 17525332]

Target: Cadps2
Identifier: Q8BYR5
Protein name: Calcium-dependent secretion activator 2